L-phenylalanine biosynthesis in Halorhodospira halophila SL1

Class: Amino-acid biosynthesis. Proteins placed by automatic annotation (unreviewed entries).

Sub-pathway: phenylpyruvate from prephenate
Step 1 of 1: prephenate dehydratase (EC 4.2.1.51); chorismate mutase (EC 5.4.99.5). Genes: Hhal_0568 (A1WUJ2)
  prephenate + H(+) = 3-phenylpyruvate + CO2 + H2O [RHEA:21648]
  chorismate = prephenate [RHEA:13897]
